Pathway: Sulfoquinovose metabolism - Halorubrum salinarum
KEGG pathway hsai00566
Organism: Halorubrum salinarum (Prokaryotes > Archaea > Methanobacteriota > Halorubrum)
Derived from the reference map by orthology, which does not show that the pathway is active here.

[Reactions]
* UDP-glucose => UDP-6-sulfoquinovose. UDP-glucose + Sulfite <=> UDP-6-sulfoquinovose + H2O (R05775, EC 3.13.1.1). Catalysed by UDP-sulfoquinovose synthase: HPS36_00220.
* (2R)-3-Sulfolactate <=> 3-Sulfopyruvate. (2R)-3-Sulfolactate + NAD+ <=> 3-Sulfopyruvate + NADH + H+ (R07136, EC 1.1.1.37). Catalysed by malate dehydrogenase: HPS36_07070.
